One subsystem of EMBL GEMs Tessaracoccus oleiagri CGMCC 1 9159, a genome-scale metabolic model of Tessaracoccus oleiagri CGMCC 1 9159: 5 reactions and 6 genes.
The model file names no subsystems; reactions are grouped by the subsystem or pathway that their identifiers have in BiGG, VMH, KEGG or MetaCyc, so a group may be only a fragment of its pathway.

1. Alanine racemase, EC 5.1.1.1
   L-Alanine <-> D-Alanine  (cytosol)
   Genes: WP_093249491.1

2. Asparagine synthase (glutamine-hydrolysing), EC 6.3.5.4
   L-Aspartate + ATP + L-Glutamine + H2O -> AMP + L-Asparagine + L-Glutamate + H+ + Diphosphate  (cytosol)
   Genes: WP_093253848.1

3. Aspartate transaminase, EC 2.6.1.1
   2-Oxoglutarate + L-Aspartate <-> L-Glutamate + Oxaloacetate  (cytosol)
   Genes: WP_093250313.1 or WP_093250368.1

4. E L-alanine-alpha-keto acid aminotransferase, EC 2.6.1.12
   L-Alanine + Oxaloacetate <-> L-Aspartate + Pyruvate  (cytosol)
   Genes: WP_093248521.1

5. L-aspartase, EC 4.3.1.1
   L-Aspartate -> Fumarate + Ammonium  (cytosol)
   Genes: WP_093250933.1

Genes: WP_093249491.1, WP_093253848.1, WP_093250933.1, WP_093250313.1, WP_093250368.1, WP_093248521.1

Subsystem: Alanine and Aspartate Metabolism